MapMan bin: protein > synthesis > ribosome biogenesis > pre-rRNA processing and modifications > DExD-box helicases;DNA > synthesis/chromatin structure;RNA > processing > RNA helicase;RNA > processing;hormone metabolism > ethylene > induced-regulated-responsive-activated
Species: Chlamydomonas reinhardtii
Database: MapMan bin assignment (MapMan 3, JGI v5.5)
Parent bin: protein > synthesis > ribosome biogenesis > pre-rRNA processing and modifications > DExD-box helicases;DNA > synthesis/chromatin structure;RNA > processing > RNA helicase;RNA > processing;hormone metabolism > ethylene

Genes assigned to this bin (1):
- CHLRE_03g200095v5 (uncharacterized protein)
